Biotin biosynthesis in Methanoregula formicica SMSP

Genome GCF_000327485.1 (Euryarchaeota); 3 of 8 orthologous groups present.

- UbiE, Ubiquinone/menaquinone biosynthesis C-methylase UbiE/MenG (COG2226): METFOR_RS00225 (WP_015284095.1, 228 aa), METFOR_RS00600 (WP_233504418.1, 221 aa), METFOR_RS00970 (WP_015284239.1, 227 aa), METFOR_RS01635 (WP_015284368.1, 195 aa), METFOR_RS01795 (WP_015284397.1, 268 aa), METFOR_RS02215 (WP_015284478.1, 266 aa), METFOR_RS03125 (WP_015284644.1, 309 aa), METFOR_RS03175 (WP_015284654.1, 218 aa), METFOR_RS03220 (WP_158491343.1, 185 aa), METFOR_RS06645 (WP_015285344.1, 243 aa), METFOR_RS08430 (WP_015285705.1, 212 aa), METFOR_RS11125 (WP_083883433.1, 151 aa)
- BioB, Biotin synthase (COG0502; EC 2.8.1.6): METFOR_RS04285 (WP_015284878.1, 346 aa)
  (4R,5S)-dethiobiotin + (sulfur carrier)-SH + 2 reduced [2Fe-2S]-[ferredoxin] + 2 S-adenosyl-L-methionine = (sulfur carrier)-H + biotin + 2 5'-deoxyadenosine + 2 L-methionine + 2 oxidized [2Fe-2S]-[ferredoxin]
- BirA2, Biotin-protein ligase (COG0340; EC 6.3.4.15): METFOR_RS06560 (WP_048111221.1, 326 aa)
  biotin + L-lysyl-[protein] + ATP = N(6)-biotinyl-L-lysyl-[protein] + AMP + diphosphate + H(+)
Not found in this genome: CypX (COG2124), BioW (COG1424), BioF (COG0156), BioA (COG0161), BioD (COG0132)
